A KEGG organism pathway
Organism: Nocardia asteroides (Prokaryotes > Bacteria > Actinomycetota > Nocardia)
The steps and any description are KEGG's general ones. This genome's genes are matched to them by orthology.

Reaction sequence 1
(1) Sulfate <=> Adenylyl sulfate. ATP + Sulfate <=> Diphosphate + Adenylyl sulfate (R00529, EC 2.7.7.4). Catalysed by bifunctional enzyme CysN/CysC: cysNC_2 (NCTC11293_03892); sulfate adenylyltransferase subunit 1: cysNC_1 (NCTC11293_02409); sulfate adenylyltransferase subunit 2: cysD_1 (NCTC11293_02410), cysD_2 (NCTC11293_03893).
(2) Adenylyl sulfate => 3'-Phosphoadenylyl sulfate. ATP + Adenylyl sulfate <=> ADP + 3'-Phosphoadenylyl sulfate (R00509, EC 2.7.1.25). Catalysed by bifunctional enzyme CysN/CysC: cysNC_2.
(3) 3'-Phosphoadenylyl sulfate => Sulfite. Thioredoxin + 3'-Phosphoadenylyl sulfate <=> Thioredoxin disulfide + Sulfite + Adenosine 3',5'-bisphosphate (R02021, EC 1.8.4.8). Catalysed by phosphoadenosine phosphosulfate reductase: cysH (NCTC11293_02411).
(4) Sulfite <=> Hydrogen sulfide. Hydrogen sulfide + 3 NADP+ + 3 H2O <=> Sulfite + 3 NADPH + 3 H+ (R00858, EC 1.8.1.2). Catalysed by sulfite reductase (NADPH) flavoprotein alpha-component: narB_1 (NCTC11293_00042). Alternatively: Hydrogen sulfide + 6 Oxidized ferredoxin + 3 H2O <=> Sulfite + 6 Reduced ferredoxin + 6 H+ (R00859, EC 1.8.7.1). Catalysed by sulfite reductase (ferredoxin): sir (NCTC11293_02412).

Further reactions
* O-Acetyl-L-serine + Hydrogen sulfide => L-Cysteine. O-Acetyl-L-serine + Hydrogen sulfide <=> L-Cysteine + Acetate (R00897, EC 2.5.1.47). Catalysed by cysteine synthase: cysK_1 (NCTC11293_00063).
* 3'-Phosphoadenylyl sulfate => Adenylyl sulfate. 3'-Phosphoadenylyl sulfate + H2O <=> Adenylyl sulfate + Orthophosphate (R00508, EC 3.1.3.7). Catalysed by bifunctional oligoribonuclease and PAP phosphatase NrnA: nrnA (NCTC11293_05252).
* O-Succinyl-L-homoserine + Hydrogen sulfide => Succinate + L-Homocysteine. O-Succinyl-L-homoserine + Hydrogen sulfide <=> L-Homocysteine + Succinate (R01288, EC 2.5.1.48, 2.5.1.-). Catalysed by cystathionine gamma-synthase: metB (NCTC11293_06180); O-succinylhomoserine sulfhydrylase: metZ (NCTC11293_00348).
* Methanethiol => Dimethyl sulfide. S-Adenosyl-L-methionine + Methanethiol <=> S-Adenosyl-L-homocysteine + Dimethyl sulfide (R11546, EC 2.1.1.334). Catalysed by methanethiol S-methyltransferase: NCTC11293_04517.
* Thiosulfate => Sulfite. Thiosulfate + Cyanide ion <=> Sulfite + Thiocyanate (R01931, EC 2.8.1.1). Catalysed by thiosulfate/3-mercaptopyruvate sulfurtransferase: NCTC11293_01371, sseA_1 (NCTC11293_01840), sseA_2 (NCTC11293_01910).
* L-Homoserine => O-Succinyl-L-homoserine. Succinyl-CoA + L-Homoserine <=> CoA + O-Succinyl-L-homoserine (R01777, EC 2.3.1.46). Catalysed by homoserine O-acetyltransferase/O-succinyltransferase: metX (NCTC11293_01747).
* Alkanesulfonate => Sulfite. Alkanesulfonate + Reduced FMN + Oxygen <=> Aldehyde + FMN + Sulfite + H2O (R07210, EC 1.14.14.5). Catalysed by FMN reductase: ssuE_1 (NCTC11293_00337), ssuE_2 (NCTC11293_00452); alkanesulfonate monooxygenase: ssuD_2 (NCTC11293_03656), ssuD_3 (NCTC11293_03657), ssuD_4 (NCTC11293_04329).
* Dimethyl sulfone => Methanesulfonic acid. Dimethyl sulfone + 2 Reduced FMN + 2 Oxygen <=> Methanesulfonic acid + Formaldehyde + 2 FMN + 2 H2O (R10203, EC 1.14.14.35). Catalysed by dimethylsulfone monooxygenase: ssuD_1 (NCTC11293_00454).
* Methanesulfonic acid => Sulfite. Methanesulfonic acid + Reduced FMN + Oxygen <=> FMN + Sulfite + H2O + Formaldehyde (R10206, EC 1.14.14.34, 1.14.14.5). Catalysed by FMN reductase: ssuE_1, ssuE_2; alkanesulfonate monooxygenase: ssuD_2, ssuD_3, ssuD_4.

Other genes on the map
* sbp (NCTC11293_02389): Sulfate-binding protein precursor [K23163]
* cysW_2 (NCTC11293_02390): Sulfate transport system permease protein CysW [K02046]
* cysW_3 (NCTC11293_02391): Sulfate transport system permease protein CysW [K02047]
* cysA_2 (NCTC11293_02392): Sulfate/thiosulfate import ATP-binding protein CysA [K02045; EC 7.3.2.3]
* ssuA_1 (NCTC11293_00292): Putative aliphatic sulfonates-binding protein precursor [K15553]
* ssuA_2 (NCTC11293_02881): Putative aliphatic sulfonates-binding protein precursor [K15553]
* ssuA_3 (NCTC11293_03652): Putative aliphatic sulfonates-binding protein precursor [K15553]
* ssuA_4 (NCTC11293_03659): Putative aliphatic sulfonates-binding protein precursor [K15553]
* ssuA_5 (NCTC11293_03673): Putative aliphatic sulfonates-binding protein precursor [K15553]
* ssuC_1 (NCTC11293_00294): Putative aliphatic sulfonates transport permease protein ssuC [K15554]
* ssuC_2 (NCTC11293_02882): Putative aliphatic sulfonates transport permease protein ssuC [K15554]
* ssuC_4 (NCTC11293_03653): Putative aliphatic sulfonates transport permease protein ssuC [K15554]
* cmpB_2 (NCTC11293_03672): Bicarbonate transport system permease protein CmpB [K15554]
* ssuB_1 (NCTC11293_00293): Aliphatic sulfonates import ATP-binding protein SsuB [K15555; EC 7.6.2.14]
* ssuB_2 (NCTC11293_02883): Aliphatic sulfonates import ATP-binding protein SsuB [K15555; EC 7.6.2.14]
* ssuB_4 (NCTC11293_03654): Aliphatic sulfonates import ATP-binding protein SsuB [K15555; EC 7.6.2.14]
* ssuB_5 (NCTC11293_03671): Aliphatic sulfonates import ATP-binding protein SsuB [K15555; EC 7.6.2.14]

This pathway is Sulfur metabolism - Nocardia asteroides.
KEGG pathway nad00920
Class: Metabolism > Energy metabolism

Modules complete in this genome
* Assimilatory sulfate reduction, sulfate => H2S (M00176)
